A KEGG organism pathway
Organism: Rhizosphaericola mali (Prokaryotes > Bacteria > Bacteroidota > Rhizosphaericola)
Projected from a reference pathway through KEGG orthologs, so not all of it need apply to this organism.

## Reactions
- (S)-3-Hydroxyhexadecanoyl-CoA <=> 3-Oxopalmitoyl-CoA. (S)-3-Hydroxyhexadecanoyl-CoA + NAD+ <=> 3-Oxopalmitoyl-CoA + NADH + H+ (R04737, EC 1.1.1.35). Catalysed by 3-hydroxyacyl-CoA dehydrogenase: E0W69_012285.
- 3-Oxopalmitoyl-CoA <=> Tetradecanoyl-CoA + Acetyl-CoA. Tetradecanoyl-CoA + Acetyl-CoA <=> CoA + 3-Oxopalmitoyl-CoA (R03991, EC 2.3.1.16). Catalysed by acetyl-CoA acyltransferase: E0W69_012290.
- (S)-3-Hydroxytetradecanoyl-CoA <=> 3-Oxotetradecanoyl-CoA. (S)-3-Hydroxytetradecanoyl-CoA + NAD+ <=> 3-Oxotetradecanoyl-CoA + NADH (R04739, EC 1.1.1.35). Catalysed by 3-hydroxyacyl-CoA dehydrogenase: E0W69_012285.
- 3-Oxotetradecanoyl-CoA <=> Lauroyl-CoA + Acetyl-CoA. Lauroyl-CoA + Acetyl-CoA <=> CoA + 3-Oxotetradecanoyl-CoA (R03858, EC 2.3.1.16). Catalysed by acetyl-CoA acyltransferase: E0W69_012290.
- (S)-3-Hydroxydodecanoyl-CoA <=> 3-Oxododecanoyl-CoA. (S)-3-Hydroxydodecanoyl-CoA + NAD+ <=> 3-Oxododecanoyl-CoA + NADH + H+ (R04741, EC 1.1.1.35). Catalysed by 3-hydroxyacyl-CoA dehydrogenase: E0W69_012285.
- 3-Oxododecanoyl-CoA <=> Decanoyl-CoA + Acetyl-CoA. Decanoyl-CoA + Acetyl-CoA <=> CoA + 3-Oxododecanoyl-CoA (R04742, EC 2.3.1.16). Catalysed by acetyl-CoA acyltransferase: E0W69_012290.
- (S)-Hydroxydecanoyl-CoA <=> 3-Oxodecanoyl-CoA. (S)-Hydroxydecanoyl-CoA + NAD+ <=> 3-Oxodecanoyl-CoA + NADH + H+ (R04743, EC 1.1.1.35). Catalysed by 3-hydroxyacyl-CoA dehydrogenase: E0W69_012285.
- 3-Oxodecanoyl-CoA <=> Octanoyl-CoA + Acetyl-CoA. Octanoyl-CoA + Acetyl-CoA <=> CoA + 3-Oxodecanoyl-CoA (R03778, EC 2.3.1.16). Catalysed by acetyl-CoA acyltransferase: E0W69_012290.
- (S)-3-Hydroxyoctanoyl-CoA <=> 3-Oxooctanoyl-CoA. (S)-3-Hydroxyoctanoyl-CoA + NAD+ <=> 3-Oxooctanoyl-CoA + NADH + H+ (R04745, EC 1.1.1.35). Catalysed by 3-hydroxyacyl-CoA dehydrogenase: E0W69_012285.
- 3-Oxooctanoyl-CoA <=> Hexanoyl-CoA + Acetyl-CoA. Hexanoyl-CoA + Acetyl-CoA <=> CoA + 3-Oxooctanoyl-CoA (R04747, EC 2.3.1.16). Catalysed by acetyl-CoA acyltransferase: E0W69_012290.
- (S)-Hydroxyhexanoyl-CoA <=> 3-Oxohexanoyl-CoA. (S)-Hydroxyhexanoyl-CoA + NAD+ <=> 3-Oxohexanoyl-CoA + NADH + H+ (R04748, EC 1.1.1.35). Catalysed by 3-hydroxyacyl-CoA dehydrogenase: E0W69_012285.
- 3-Oxohexanoyl-CoA <=> Butanoyl-CoA + Acetyl-CoA. Acetyl-CoA + Butanoyl-CoA <=> CoA + 3-Oxohexanoyl-CoA (R01177, EC 2.3.1.16). Catalysed by acetyl-CoA acyltransferase: E0W69_012290.
- (S)-3-Hydroxybutanoyl-CoA <=> Acetoacetyl-CoA. (S)-3-Hydroxybutanoyl-CoA + NAD+ <=> Acetoacetyl-CoA + NADH + H+ (R01975, EC 1.1.1.35). Catalysed by 3-hydroxyacyl-CoA dehydrogenase: E0W69_012285.
- Acetoacetyl-CoA <=> Acetyl-CoA. 2 Acetyl-CoA <=> CoA + Acetoacetyl-CoA (R00238, EC 2.3.1.16). Catalysed by acetyl-CoA acyltransferase: E0W69_012290.
- Hexadecanoic acid <=> Palmitoyl-CoA. ATP + Hexadecanoic acid + CoA <=> AMP + Palmitoyl-CoA + Diphosphate (R01280, EC 6.2.1.3). Catalysed by long-chain-fatty-acid---CoA ligase: E0W69_012310.
- Glutaryl-CoA => Crotonoyl-CoA. Glutaryl-CoA + FAD <=> FADH2 + Crotonoyl-CoA + CO2 (R02487, EC 1.3.8.6). Catalysed by glutaryl-CoA dehydrogenase: E0W69_016730.
- Primary alcohol <=> Aldehyde. Primary alcohol + NAD+ <=> Aldehyde + NADH + H+ (R00623, EC 1.1.1.1). Catalysed by alcohol dehydrogenase, propanol-preferring: adhP (E0W69_000265).

Name of this pathway: Fatty acid degradation - Rhizosphaericola mali
KEGG pathway arac00071
Class: Metabolism > Lipid metabolism

## Modules complete in this genome
- beta-Oxidation, acyl-CoA synthesis (M00086)
